One subsystem of EMBL GEMs Pseudomonas pachastrellae JCM 12285, a genome-scale metabolic model of Pseudomonas pachastrellae JCM 12285: 17 reactions and 13 genes.
The model file names no subsystems; reactions are grouped by the subsystem or pathway that their identifiers have in BiGG, VMH, KEGG or MetaCyc, so a group may be only a fragment of its pathway.

- H+ + 2 Pyruvate -> (S)-2-Acetolactate + CO2 in the cytosol. Acetolactate synthase (EC 2.2.1.6), encoded by ilvN [WP_083726753_1] and BM116_RS06665 [WP_083726755_1].
- (R)-2,3-Dihydroxy-3-methylbutanoate + Nicotinamide adenine dinucleotide phosphate <-> (S)-2-Acetolactate + H+ + Nicotinamide adenine dinucleotide phosphate - reduced in the cytosol. Ketol-acid reductoisomerase (2,3-dihydroxy-3-methylbutanoate) (EC 1.1.1.86), encoded by WP_083726751.1.
- (R)-2,3-Dihydroxy-3-methylbutanoate -> 3-Methyl-2-oxobutanoate + H2O in the cytosol. Dihydroxy-acid dehydratase (2,3-dihydroxy-3-methylbutanoate) (EC 4.2.1.9), encoded by ilvD [WP_083727936_1].
- 3-Methyl-2-oxobutanoate + Acetyl-CoA + H2O -> 3-Carboxy-3-hydroxy-4-methylpentanoate + Coenzyme A + H+ in the cytosol. 2-isopropylmalate synthase (EC 2.3.3.13), encoded by BM116_RS02750 [WP_083726052_1] or leuA [WP_083727572_1].
- 2-Isopropylmaleate + H2O <-> 3-Carboxy-3-hydroxy-4-methylpentanoate in the cytosol. 2-isopropylmalate hydratase (EC 4.2.1.33), encoded by leuD [WP_083728177_1] and leuC [WP_083728178_1].
- H2O + Nicotinamide adenine dinucleotide + L-Valine <-> 3-Methyl-2-oxobutanoate + H+ + Nicotinamide adenine dinucleotide - reduced + Ammonium in the cytosol. Valine dehydrogenase (EC 1.4.1.23, 1.4.1.9), encoded by BM116_RS05100 [WP_083727903_1].
- 2-Oxoglutarate + L-Valine <-> 3-Methyl-2-oxobutanoate + L-Glutamate in the cytosol. Valine transaminase (EC 2.6.1.6), encoded by BM116_RS10830 [WP_083725492_1].
- 2-Oxoglutarate + L-Isoleucine <-> (S)-3-Methyl-2-oxopentanoate + L-Glutamate in the cytosol. Isoleucine transaminase (EC 2.6.1.42), encoded by BM116_RS10830 [WP_083725492_1].
- 4-Methyl-2-oxopentanoate + L-Glutamate -> 2-Oxoglutarate + L-Leucine in the cytosol. Leucine transaminase (irreversible) (EC 2.6.1.67), encoded by BM116_RS10830 [WP_083725492_1].
- H2O + L-Leucine + Nicotinamide adenine dinucleotide <-> 4-Methyl-2-oxopentanoate + H+ + Nicotinamide adenine dinucleotide - reduced + Ammonium in the cytosol. L leucine dehydrogenase (EC 1.4.1.9), encoded by BM116_RS05100 [WP_083727903_1].
- 3-Carboxy-2-hydroxy-4-methylpentanoate + Nicotinamide adenine dinucleotide -> 3-Carboxy-4-methyl-2-oxopentanoate + H+ + Nicotinamide adenine dinucleotide - reduced in the cytosol. 3-isopropylmalate dehydrogenase (EC 1.1.1.85), encoded by leuB [WP_083728176_1].
- 3-Carboxy-4-methyl-2-oxopentanoate + H+ -> 4-Methyl-2-oxopentanoate + CO2 in the cytosol. 2-Oxo-4-methyl-3-carboxypentanoate decarboxylation (EC 1.1.1.85), spontaneous (no gene).
- 3-Carboxy-2-hydroxy-4-methylpentanoate <-> 2-Isopropylmaleate + H2O in the cytosol. 3-isopropylmalate dehydratase (EC 4.2.1.33), encoded by leuD [WP_083728177_1] and leuC [WP_083728178_1].
- L-Threonine -> 2-Oxobutanoate + Ammonium in the cytosol. L-threonine deaminase (EC 4.3.1.19), encoded by WP_083728304.1 or ilvA [WP_083728406_1].
- 2-Oxobutanoate + H+ + Pyruvate -> (S)-2-Aceto-2-hydroxybutanoate + CO2 in the cytosol. 2-aceto-2-hydroxybutanoate synthase (EC 2.2.1.6), encoded by ilvN [WP_083726753_1] and BM116_RS06665 [WP_083726755_1].
- (S)-2-Aceto-2-hydroxybutanoate + H+ + Nicotinamide adenine dinucleotide phosphate - reduced <-> (R)-2,3-Dihydroxy-3-methylpentanoate + Nicotinamide adenine dinucleotide phosphate in the cytosol. Ketol-acid reductoisomerase (2-Acetolactate) (EC 1.1.1.86), encoded by WP_083726751.1.
- (R)-2,3-Dihydroxy-3-methylpentanoate -> (S)-3-Methyl-2-oxopentanoate + H2O in the cytosol. Dihydroxy-acid dehydratase (2,3-dihydroxy-3-methylpentanoate) (EC 4.2.1.9), encoded by ilvD [WP_083727936_1].

Subsystem: Valine, leucine, and isoleucine metabolism